One subsystem of AGORA2 Streptococcus downei F0415, a genome-scale metabolic model of Streptococcus downei F0415, version 2.01: 11 reactions and 11 genes.

reaction | equation | compartment | EC | gene rule | PMID
adenylsuccinate lyase | N6-(1,2-Dicarboxyethyl)-AMP <-> AMP + Fumarate | cytosol | 4.3.2.2 | Streptococcus_downei_F0415__.RAST.CDS.839 | -
adenylosuccinate lyase | (S)-2-[5-Amino-1-(5-phospho-D-ribosyl)imidazole-4-carboxamido]succinate <-> 5-Amino-1-(5-Phospho-D-ribosyl)imidazole-4-carboxamide + Fumarate | cytosol | 4.3.2.2 | Streptococcus_downei_F0415__.RAST.CDS.839 | -
Phosphoribosylaminoimidazolecarboxamide Formyltransferase | 10-Formyltetrahydrofolate + 5-Amino-1-(5-Phospho-D-ribosyl)imidazole-4-carboxamide <-> 5-Formamido-1-(5-phospho-D-ribosyl)imidazole-4-carboxamide + 5,6,7,8-Tetrahydrofolate | cytosol | 2.1.2.3 | Streptococcus_downei_F0415__.RAST.CDS.2267 and Streptococcus_downei_F0415__.RAST.CDS.2267 | -
IMP Cyclohydrolase | Water + IMP <-> 5-Formamido-1-(5-phospho-D-ribosyl)imidazole-4-carboxamide | cytosol | 2.1.2.3, 3.5.4.10 | Streptococcus_downei_F0415__.RAST.CDS.2267 and Streptococcus_downei_F0415__.RAST.CDS.2267 | -
Glutamine Phosphoribosyldiphosphate Amidotransferase | L-glutamine + Water + 5-Phospho-alpha-D-ribose 1-diphosphate -> L-glutamate + Diphosphate + 5-Phospho-beta-D-ribosylamine | cytosol | 2.4.2.14 | Streptococcus_downei_F0415__.RAST.CDS.2271 | -
phosphoribosylglycinamide synthetase | ATP + Glycine + 5-Phospho-beta-D-ribosylamine -> ADP + N1-(5-Phospho-D-ribosyl)glycinamide + proton + hydrogenphosphate | cytosol | 6.3.4.13 | Streptococcus_downei_F0415__.RAST.CDS.831 or Streptococcus_downei_F0415__.RAST.CDS.438 | -
phosphoribosylglycinamide formyltransferase, irreversible | 10-Formyltetrahydrofolate + N1-(5-Phospho-D-ribosyl)glycinamide -> N2-Formyl-N1-(5-phospho-D-ribosyl)glycinamide + proton + 5,6,7,8-Tetrahydrofolate | cytosol | 2.1.2.2 | Streptococcus_downei_F0415__.RAST.CDS.2269 | -
Phosphoribosylformylglycinamidine Synthase | ATP + N2-Formyl-N1-(5-phospho-D-ribosyl)glycinamide + L-glutamine + Water -> ADP + 2-(Formamido)-N1-(5-phospho-D-ribosyl)acetamidine + L-glutamate + proton + hydrogenphosphate | cytosol | 6.3.5.3 | Streptococcus_downei_F0415__.RAST.CDS.2272 and unknown gene and Streptococcus_downei_F0415__.RAST.CDS.2272 | -
phosphoribosylaminoimidazole synthase | ATP + 2-(Formamido)-N1-(5-phospho-D-ribosyl)acetamidine -> ADP + 5-amino-1-(5-phospho-D-ribosyl)imidazole + 2 proton + hydrogenphosphate | cytosol | 6.3.3.1 | Streptococcus_downei_F0415__.RAST.CDS.2270 | -
Phosphoribosylaminoimidazole carboxylase | 5-amino-1-(5-phospho-D-ribosyl)imidazole + ATP + Bicarbonate -> 5-amino-1-(5-phospho-D-ribosyl)imidazole-4-carboxylate + ADP + proton + hydrogenphosphate | cytosol | 4.1.1.21 | Streptococcus_downei_F0415__.RAST.CDS.834 and Streptococcus_downei_F0415__.RAST.CDS.835 | -
phosphoribosylaminoimidazolesuccinocarboxamide synthase | 5-amino-1-(5-phospho-D-ribosyl)imidazole-4-carboxylate + L-aspartate + ATP -> (S)-2-[5-Amino-1-(5-phospho-D-ribosyl)imidazole-4-carboxamido]succinate + ADP + proton + hydrogenphosphate | cytosol | 6.3.2.6 | Streptococcus_downei_F0415__.RAST.CDS.2273 | -

Genes: Streptococcus_downei_F0415__.RAST.CDS.839, Streptococcus_downei_F0415__.RAST.CDS.2267, Streptococcus_downei_F0415__.RAST.CDS.834, Streptococcus_downei_F0415__.RAST.CDS.835, Streptococcus_downei_F0415__.RAST.CDS.2269, Streptococcus_downei_F0415__.RAST.CDS.2271, Streptococcus_downei_F0415__.RAST.CDS.831, Streptococcus_downei_F0415__.RAST.CDS.438, Streptococcus_downei_F0415__.RAST.CDS.2270, Streptococcus_downei_F0415__.RAST.CDS.2273, Streptococcus_downei_F0415__.RAST.CDS.2272

Subsystem: Purine synthesis